Trim38
Organism: Mus musculus (translated from human by orthology)
Identifier: Q5SZ99
Protein name: E3 ubiquitin-protein ligase TRIM38

Regulation collected from pathway and interaction resources:
1. Trim38 (E3 ubiquitin-protein ligase TRIM38) inhibits Trim38 [SIGNOR; PMID 21306652]
2. Ar (Androgen receptor) regulates transcription of Trim38 [HTRIdb; PMID 20610535]
3. Foxp3 (Forkhead box protein P3) regulates transcription of Trim38 [HTRIdb; PMID 20554955]
4. Binding partners, no direction known: Gorasp2 [HuRI, IntAct; PMID 25416956, 32296183]; Hspa8 [HuRI, IntAct; PMID 25416956, 32296183]; Rfc5 [HuRI, IntAct; PMID 25416956, 29892012, 31515488, 32296183]; Stxbp1 [HINT, HuRI, IntAct; PMID 25910212, 25416956, 32296183]; Tspyl4 [HuRI, IntAct; PMID 25416956, 32296183]